Organism: Kazachstania africana CBS 2517. Proteins placed by automatic annotation (unreviewed entries).

Sub-pathway: chorismate from D-erythrose 4-phosphate and phosphoenolpyruvate
Step 6 of 7: 3-phosphoshikimate 1-carboxyvinyltransferase (EC 2.5.1.19); 3-dehydroquinate synthase (EC 4.2.3.4); 3-dehydroquinate dehydratase (EC 4.2.1.10); shikimate dehydrogenase (NADP(+)) (EC 1.1.1.25); shikimate kinase (EC 2.7.1.71). Genes: KAFR0B02850 (KAFR_0B02850, H2AQD2)
  3-phosphoshikimate + phosphoenolpyruvate = 5-O-(1-carboxyvinyl)-3-phosphoshikimate + phosphate [RHEA:21256]
  7-phospho-2-dehydro-3-deoxy-D-arabino-heptonate = 3-dehydroquinate + phosphate [RHEA:21968]
  3-dehydroquinate = 3-dehydroshikimate + H2O [RHEA:21096]
  shikimate + NADP(+) = 3-dehydroshikimate + NADPH + H(+) [RHEA:17737]
  shikimate + ATP = 3-phosphoshikimate + ADP + H(+) [RHEA:13121]
Step 7 of 7: chorismate synthase (EC 4.2.3.5). Genes: KAFR0B04700 (KAFR_0B04700, H2AQW7)
  5-O-(1-carboxyvinyl)-3-phosphoshikimate = chorismate + phosphate [RHEA:21020]

Pathway: chorismate biosynthesis (metabolic intermediate biosynthesis) in Kazachstania africana CBS 2517.
